Streptococcus sp. ZJ 1593

Carbohydrate-active enzymes of this genome, by CAZy family (locus or protein name [GenBank protein]).
Taxonomy ID: 3366265
Lineage: cellular organisms; Bacteria; Bacillati; Bacillota; Bacilli; Lactobacillales; Streptococcaceae; Streptococcus; unclassified Streptococcus
Glycoside Hydrolases (GH) in 29 proteins; GlycosylTransferases (GT) in 26 proteins; Carbohydrate Esterases (CE) in 2 proteins; Carbohydrate-Binding Modules (CBM) in 9 proteins

GH1 (6): ACFSN5_03735 (LacG) [XJW02526.1]; ACFSN5_05530 [XJW00991.1]; ACFSN5_05235 [XJW02803.1]; ACFSN5_08390 [XJW01516.1]; ACFSN5_05050 [XJW02767.1]; ACFSN5_09435 [XJW01705.1]
GH13 (2): ACFSN5_08345 [XJW01507.1]; ACFSN5_09820 (TreC) [XJW01771.1]
GH23 (1): ACFSN5_05275 [XJW00942.1]
GH25 (2): ACFSN5_08245 [XJW01488.1]; ACFSN5_03565 [XJW02494.1]
GH32 (2): ACFSN5_01975 [XJW02207.1]; ACFSN5_04785 [XJW02718.1]
GH38 (1): ACFSN5_05025 (MngB) [XJW02762.1]
GH39 (1): ACFSN5_08030 [XJW01446.1]
GH66 (1): ACFSN5_09870 [XJW02874.1]
GH70 (5): ACFSN5_05625 [XJW01010.1]; ACFSN5_03825 [XJW02542.1]; ACFSN5_03930 [XJW02563.1]; ACFSN5_03875 [XJW02552.1]; ACFSN5_03880 [XJW02553.1]
GH73 (2): ACFSN5_07040 [XJW01267.1]; ACFSN5_00880 [XJW02015.1]
GH77 (1): ACFSN5_09380 (MalQ) [XJW01695.1]
GH87 (1): ACFSN5_09865 [XJW01778.1]
GHnc (2): ACFSN5_10330 [XJW01864.1]; ACFSN5_01110 [XJW02054.1]
GT2 (5): ACFSN5_04540 [XJW02672.1]; ACFSN5_03450 [XJW02473.1]; ACFSN5_03425 [XJW02468.1]; ACFSN5_03410 [XJW02465.1]; ACFSN5_03395 [XJW02462.1]
GT4 (5): ACFSN5_04545 [XJW02673.1]; ACFSN5_03405 (Cps2T) [XJW02464.1]; ACFSN5_03525 (GtfA) [XJW02486.1]; ACFSN5_08340 [XJW01506.1]; ACFSN5_08335 [XJW01505.1]
GT5 (1): ACFSN5_04060 (GlgA) [XJW02587.1]
GT8 (2): ACFSN5_04985 [XJW02754.1]; ACFSN5_03530 (GtfB) [XJW02487.1]
GT14 (1): ACFSN5_04530 [XJW02670.1]
GT28 (1): ACFSN5_02925 [XJW02378.1]
GT35 (2): ACFSN5_09375 (GlgP) (fragment) [XJW01694.1]; ACFSN5_04065 [XJW02588.1]
GT51 (3): ACFSN5_09465 (Pbp2A) [XJW01711.1]; ACFSN5_00730 (Pbp1B) [XJW01986.1]; ACFSN5_01505 (Pbp1A) [XJW02125.1]
GT111 (1): ACFSN5_04520 [XJW02668.1]
GT113 (2): ACFSN5_04560 [XJW02675.1]; ACFSN5_04555 [XJW02674.1]
GT119 (2): ACFSN5_06775 [XJW01219.1]; ACFSN5_07505 (FtsW) [XJW01351.1]
GT125 (1): ACFSN5_04535 [XJW02671.1]
CE4 (1): ACFSN5_03610 [XJW02503.1]
CE9 (1): ACFSN5_01860 (NagA) [XJW02186.1]
CBM13 (1): ACFSN5_03460 (fragment) [XJW02475.1]
CBM13+CBM13 (1): ACFSN5_03465 [XJW02476.1]
CBM41+CBM48+GH13 (1): ACFSN5_04040 (PulA) (fragment) [XJW02583.1]
CBM48+GH13 (1): ACFSN5_04045 (GlgB) [XJW02584.1]
CBM50 (4): ACFSN5_00295 [XJW01916.1]; ACFSN5_02475 [XJW02297.1]; ACFSN5_10335 [XJW01865.1]; ACFSN5_01415 [XJW02108.1]